Glyoxylate and dicarboxylate metabolism - Kurthia zopfii
KEGG pathway kzo00630
Organism: Kurthia zopfii (Prokaryotes > Bacteria > Bacilli > Kurthia)
Projected from a reference pathway through KEGG orthologs, so not all of it need apply to this organism.
Class: Metabolism > Carbohydrate metabolism

## Glyoxylate cycle (module M00012, complete in this genome)
1. Acetyl-CoA + Oxaloacetate <=> Citrate. Citrate + CoA <=> Acetyl-CoA + H2O + Oxaloacetate (R00351, EC 2.3.3.1, 2.3.3.5). Catalysed by citrate synthase: citZ (NCTC404_02840).
2. Citrate <=> cis-Aconitate. Citrate <=> cis-Aconitate + H2O (R01325, EC 4.2.1.3). Catalysed by aconitate hydratase: citB (NCTC404_02148).
3. cis-Aconitate <=> Isocitrate. Isocitrate <=> cis-Aconitate + H2O (R01900, EC 4.2.1.3). Catalysed by aconitate hydratase: citB.
4. Isocitrate => Glyoxylate. Isocitrate <=> Succinate + Glyoxylate (R00479, EC 4.1.3.1). Catalysed by isocitrate/methylisocitrate lyase: aceA (NCTC404_00203).
5. Acetyl-CoA + Glyoxylate <=> (S)-Malate. (S)-Malate + CoA <=> Acetyl-CoA + H2O + Glyoxylate (R00472, EC 2.3.3.9). Catalysed by malate synthase: aceB (NCTC404_00202).
6. (S)-Malate <=> Oxaloacetate. (S)-Malate + NAD+ <=> Oxaloacetate + NADH + H+ (R00342, EC 1.1.1.37). Catalysed by malate dehydrogenase: mdh_1 (NCTC404_02037), mdh_2 (NCTC404_02838).

## Propanoyl-CoA metabolism, propanoyl-CoA => succinyl-CoA (module M00741, partly present)
1. Propanoyl-CoA => (S)-Methylmalonyl-CoA. ATP + Propanoyl-CoA + HCO3- <=> ADP + Orthophosphate + (S)-Methylmalonyl-CoA (R01859, EC 6.4.1.3). Catalysed by propionyl-CoA carboxylase beta subunit: NCTC404_02384.
2. (S)-Methylmalonyl-CoA => (R)-Methylmalonyl-CoA. (R)-Methylmalonyl-CoA <=> (S)-Methylmalonyl-CoA (R02765, EC 5.1.99.1). Catalysed by methylmalonyl-CoA/ethylmalonyl-CoA epimerase: gloA (NCTC404_02385).
3. (R)-Methylmalonyl-CoA <=> Succinyl-CoA (R00833, EC 5.4.99.2). Catalysed by methylmalonyl-CoA mutase: mutB (NCTC404_02391), mutA (NCTC404_02392).

## Further reactions
Acetyl-CoA => Acetoacetyl-CoA. 2 Acetyl-CoA <=> CoA + Acetoacetyl-CoA (R00238, EC 2.3.1.9). Catalysed by acetyl-CoA C-acetyltransferase: thlA_1 (NCTC404_00488).
(R)-3-Hydroxybutanoyl-CoA => Crotonoyl-CoA. (R)-3-Hydroxybutanoyl-CoA <=> Crotonoyl-CoA + H2O (R03027, EC 4.2.1.55). Catalysed by 3-hydroxybutyryl-CoA dehydratase: phaJ_1 (NCTC404_02038), phaJ_2 (NCTC404_02837).
(2S)-Ethylmalonyl-CoA <=> (2R)-Ethylmalonyl-CoA (R09979, EC 5.1.99.1). Catalysed by methylmalonyl-CoA/ethylmalonyl-CoA epimerase: gloA.
2-Phosphoglycolate => Glycolate. 2-Phosphoglycolate + H2O <=> Glycolate + Orthophosphate (R01334, EC 3.1.3.18). Catalysed by phosphoglycolate phosphatase: gph (NCTC404_01836).
Hydrogen peroxide => Oxygen. 2 Hydrogen peroxide <=> Oxygen + 2 H2O (R00009, EC 1.11.1.6). Catalysed by catalase: katA (NCTC404_00624).
Glycine => L-Serine. 5,10-Methylenetetrahydrofolate + Glycine + H2O <=> Tetrahydrofolate + L-Serine (R00945, EC 2.1.2.1). Catalysed by glycine hydroxymethyltransferase: glyA (NCTC404_00452).
Hydroxypyruvate => D-Glycerate. D-Glycerate + NAD+ <=> Hydroxypyruvate + NADH + H+ (R01388, EC 1.1.1.26). Catalysed by glyoxylate reductase: ghrB (NCTC404_00594).
Glycine => Ammonia. Glycine + Tetrahydrofolate + NAD+ <=> 5,10-Methylenetetrahydrofolate + Ammonia + CO2 + NADH + H+ (R01221, EC 1.4.1.27). Catalysed by glycine cleavage system P protein (glycine dehydrogenase) subunit 1: gcvPA (NCTC404_02433); glycine cleavage system P protein (glycine dehydrogenase) subunit 2: gcvPB (NCTC404_02432); dihydrolipoyl dehydrogenase: lpd (NCTC404_02396), pdhD (NCTC404_00191), merA (NCTC404_02824); glycine cleavage system T protein (aminomethyltransferase): gcvT (NCTC404_02434); glycine cleavage system H protein: gcvH (NCTC404_01598).
Formate <=> CO2. Formate + NAD+ <=> H+ + CO2 + NADH (R00519, EC 1.17.1.9). Catalysed by formate dehydrogenase major subunit: NCTC404_00972.
Glycolate <=> Glyoxylate. Glycolate + NAD+ <=> Glyoxylate + NADH + H+ (R00717, EC 1.1.1.26). Catalysed by glyoxylate reductase: ghrB.
L-Glutamate => L-Glutamine. ATP + L-Glutamate + Ammonia <=> ADP + Orthophosphate + L-Glutamine (R00253, EC 6.3.1.2). Catalysed by glutamine synthetase: glnA (NCTC404_03065).
Acetate => Acetyl-CoA. ATP + Acetate + CoA <=> AMP + Diphosphate + Acetyl-CoA (R00235, EC 6.2.1.1). Catalysed by acetyl-CoA synthetase: bclA_2 (NCTC404_02867), acsA (NCTC404_02887).

## Compounds on the reference map, across all species
Oxygen; CO2; Ammonia; Pyruvate; Acetyl-CoA; L-Glutamate; 2-Oxoglutarate; Hydrogen peroxide; Acetate; Oxaloacetate; Glycine; Succinate; Glyoxylate; Formate; L-Glutamine; L-Serine; Succinyl-CoA; Propanoyl-CoA; Glycerone phosphate; Butanoyl-CoA; (S)-Malate; Citrate; Glycolate; Hydroxypyruvate; 3-Phospho-D-glycerate; Oxalate; D-Glycerate; Glycolaldehyde; Isocitrate; Oxalyl-CoA; Acetoacetyl-CoA; cis-Aconitate; meso-Tartaric acid; 2-Phospho-D-glycerate; (S)-Methylmalonyl-CoA; Formyl-CoA; Crotonoyl-CoA; Pentanoyl-CoA; (R,R)-Tartaric acid; Dihydroxyfumarate; 2-Phosphoglycolate; 4-Hydroxy-2-oxoglutarate; 2-Hydroxy-3-oxopropanoate; D-Ribulose 1,5-bisphosphate; (R)-Methylmalonyl-CoA; Ethylene glycol; Mesaconate; 3-Ethylmalate; 3-Oxalomalate; 3-Propylmalate; Formyl phosphate; 2-Hydroxy-3-oxoadipate; 2-Hydroxy-3-oxosuccinate; trans-2,3-Epoxysuccinate; (R)-3-Hydroxybutanoyl-CoA; L-threo-3-Methylaspartate; L-Malyl-CoA; L-erythro-3-Methylmalyl-CoA; 2-Methylfumaryl-CoA; N-Formylderivatives; (2S)-Ethylmalonyl-CoA; (2S)-Methylsuccinyl-CoA; (2R)-Ethylmalonyl-CoA; D-Ribulose 1-phosphate

## Modules complete in this genome
Glyoxylate cycle (M00012)
Glycine cleavage system (M00621)

## Related pathways
Glycolysis / Gluconeogenesis; Citrate cycle (TCA cycle); Pentose phosphate pathway; Fatty acid degradation; Purine metabolism; Alanine, aspartate and glutamate metabolism; Glycine, serine and threonine metabolism; Pyruvate metabolism; Carbon fixation by Calvin cycle; Vitamin B6 metabolism; Nitrogen metabolism
